1,6-anhydro-N-acetylmuramate degradation in Allorhizobium borbori

Class: Amino-sugar metabolism. Proteins placed by automatic annotation (unreviewed entries).

Member: anhydro-N-acetylmuramic acid kinase (EC 2.7.1.170). Genes: anmK (GGQ66_001072, A0A7W6JZS4)
  1,6-anhydro-N-acetyl-beta-muramate + ATP + H2O = N-acetyl-D-muramate 6-phosphate + ADP + H(+) [RHEA:24952]
